# Glutathione metabolism - Mycobacterium senriense
KEGG pathway mser00480
Organism: Mycobacterium senriense (Prokaryotes > Bacteria > Actinomycetota > Mycobacterium)
Derived from the reference map by orthology, which does not show that the pathway is active here.
Only part of this genome's gene assignments is listed here.
Class: Metabolism > Metabolism of other amino acids

Reactions
L-Glutamate => gamma-L-Glutamyl-L-cysteine. ATP + L-Glutamate + L-Cysteine <=> ADP + Orthophosphate + gamma-L-Glutamyl-L-cysteine (R00894, EC 6.3.2.2). Catalysed by glutamate---cysteine ligase: gshA (MTY59_22540).
Glutathione => Cys-Gly + L-Glutamate. Glutathione + H2O <=> Cys-Gly + L-Glutamate (R00494, EC 3.4.19.13). Catalysed by gamma-glutamyltranspeptidase / glutathione hydrolase: ggtA (MTY59_25540).
Cys-Gly => Glycine + L-Cysteine. Cys-Gly + H2O <=> L-Cysteine + Glycine (R00899, EC 3.4.11.1, 3.4.11.2). Catalysed by leucyl aminopeptidase: pepA (MTY59_38430); aminopeptidase N: pepN (MTY59_34560).
Glutathione + L-Amino acid => (5-L-Glutamyl)-L-amino acid + Cys-Gly. Glutathione + L-Amino acid <=> Cys-Gly + (5-L-Glutamyl)-L-amino acid (R01262, EC 2.3.2.2). Catalysed by gamma-glutamyltranspeptidase / glutathione hydrolase: ggtA.
R-S-Glutathione => R-S-Cysteinylglycine + L-Glutamate. R-S-Glutathione + H2O <=> R-S-Cysteinylglycine + L-Glutamate (R03916, EC 2.3.2.2). Catalysed by gamma-glutamyltranspeptidase / glutathione hydrolase: ggtA.
R-S-Cysteinylglycine => S-Substituted L-cysteine + Glycine. R-S-Cysteinylglycine + H2O <=> S-Substituted L-cysteine + Glycine (R04951, EC 3.4.11.1, 3.4.11.2). Catalysed by leucyl aminopeptidase: pepA; aminopeptidase N: pepN.
NADP+ => NADPH. Isocitrate + NADP+ <=> 2-Oxoglutarate + CO2 + NADPH + H+ (R00267, EC 1.1.1.42). Catalysed by isocitrate dehydrogenase: icd (MTY59_05230), icd2 (MTY59_05240).
NADP+ => NADPH. 6-Phospho-D-gluconate + NADP+ <=> D-Ribulose 5-phosphate + CO2 + NADPH + H+ (R01528, EC 1.1.1.44). Catalysed by 6-phosphogluconate dehydrogenase: gnd2 (MTY59_30710), gnd (MTY59_43060).
NADP+ => NADPH. beta-D-Glucose 6-phosphate + NADP+ <=> D-Glucono-1,5-lactone 6-phosphate + NADPH + H+ (R02736, EC 1.1.1.363, 1.1.1.49). Catalysed by glucose-6-phosphate 1-dehydrogenase: zwf1 (MTY59_30700), zwf (MTY59_41300), zwf (MTY59_45740), zwf2 (MTY59_48930).
Putrescine => Spermidine. S-Adenosylmethioninamine + Putrescine <=> 5'-Methylthioadenosine + Spermidine (R01920, EC 2.5.1.16). Catalysed by spermidine synthase: speE (MTY59_50530).
Cadaverine => Aminopropylcadaverine. S-Adenosylmethioninamine + Cadaverine <=> 5'-Methylthioadenosine + Aminopropylcadaverine (R08359, EC 2.5.1.16). Catalysed by spermidine synthase: speE.
